Organism: Vaccinium macrocarpon
Source: MapMan bin assignment (PLAZA 5.0)

E3 ligase (2):
vmacro14942 vmacro02543

Retrotranslocase (1):
vmacro03950

MapMan bin: Protein homeostasis > ubiquitin-proteasome system > membrane-associated protein degradation > chloroplast-associated protein degradation (CHLORAD)
Identifier: 19.2.4.3
Parent bin: Protein homeostasis > ubiquitin-proteasome system > membrane-associated protein degradation
Child terms with annotated genes: Protein homeostasis > ubiquitin-proteasome system > membrane-associated protein degradation > chloroplast-associated protein degradation (CHLORAD) > E3 ubiquitin protein ligase (SP1) (2); Protein homeostasis > ubiquitin-proteasome system > membrane-associated protein degradation > chloroplast-associated protein degradation (CHLORAD) > protein retrotranslocase (SP2) (1)
